LPS core biosynthesis in Caballeronia telluris

Class: Bacterial outer membrane biogenesis. Proteins placed by automatic annotation (unreviewed entries).

Member: lipid IVA 3-deoxy-D-manno-octulosonic acid transferase (EC 2.4.99.12). Genes: AWB66_04819 (A0A158JWZ8)
  lipid IVA (E. coli) + CMP-3-deoxy-beta-D-manno-octulosonate = alpha-Kdo-(2->6)-lipid IVA (E. coli) + CMP + H(+) [RHEA:28066]
